Clusters of the STRING functional association network
Organism: Methanococcus maripaludis S2

Mixed, incl. Ferredoxin hydrogenase complex, and 4Fe-4S dicluster domain: MMP_RS05425, ehbC, ehbD, ehbN, MMP_RS07440, MMP_RS07445, ehaA, ehaB, ehaC, ehaD, ehaE, ehaF, ehaG, ehaH, ehaI, ehaJ, ehaK, ehaL, ehaM, ehaN, ehaO, ehaP, ehaQ, ehaR, ehaS, ehaT, ehbA, ehbO, ehbM, ehbL, ehbK, ehbJ, MMP_RS08355, ehbG, ehbF, ehbE
Mixed, incl. 4Fe-4S dicluster domain, and Ferredoxin hydrogenase complex: MMP_RS07445, ehaA, ehaB, ehaC, ehaD, ehaE, ehaF, ehaG, ehaH, ehaI, ehaJ, ehaL, ehaM, ehaN, ehaO, ehaP, ehaQ, ehaR
Ferredoxin hydrogenase complex, and NADH dehydrogenase: ehaH, ehaJ, ehaL, ehaN, ehaO
Mixed, incl. Helix-turn-helix XRE-family like proteins, and Cell membrane: MMP_RS07445, ehaA, ehaB, ehaC, ehaD, ehaE, ehaF
Mixed, incl. Ferredoxin hydrogenase complex, and 4Fe-4S binding domain: MMP_RS05425, ehbC, ehbD, ehbN, ehbA, ehbO, ehbM, ehbL, ehbK, ehbJ, MMP_RS08355, ehbG, ehbF, ehbE
Mixed, incl. Proton-conducting membrane transporter, and Ion transmembrane transporter activity: MMP_RS05425, ehbC, ehbA, MMP_RS08355, ehbF, ehbE
NADH dehydrogenase, and 4Fe-4S binding domain: ehbO, ehbM, ehbL, ehbK, ehbG
Mixed, incl. Protein maturation, and ATPase complex: hypF, MMP_RS01460, MMP_RS01465, MMP_RS01470, hypE, hypD, hypA, slyD, MMP_RS06100, hycI, lon, MMP_RS06865, hypB
Mixed, incl. ATPase complex, and Protein maturation: hypF, hypE, hypD, hypA, slyD, MMP_RS06865, hypB
Coenzyme M metabolic process: comB, comA, comD, comC, comE
Mostly uncharacterized, incl. Uroporphyrinogen decarboxylase (URO-D), and B12 binding domain: MMP_RS00625, MMP_RS00630, MMP_RS00655, MMP_RS00665, MMP_RS00670, MMP_RS01625, MMP_RS01630, MMP_RS01645, MMP_RS01650, MMP_RS01655, MMP_RS01665, MMP_RS01670, MMP_RS01675, MMP_RS01845, MMP_RS01855, MMP_RS01860, MMP_RS01865, MMP_RS01870, MMP_RS02175, MMP_RS02905, MMP_RS03200, MMP_RS03575, MMP_RS04310, MMP_RS04315, mtaA, mtbA, MMP_RS04330, MMP_RS04335, MMP_RS04345, MMP_RS04350, mtaA-2, mtbC, MMP_RS07885, MMP_RS07890, MMP_RS07895, MMP_RS07900, MMP_RS07905, MMP_RS07910, MMP_RS08815, MMP_RS08820
Mixed, incl. Uroporphyrinogen decarboxylase (URO-D), and B12 binding domain: MMP_RS00655, MMP_RS00665, MMP_RS00670, MMP_RS02175, MMP_RS04310, MMP_RS04315, mtaA, mtbA, MMP_RS04330, MMP_RS04335, MMP_RS04345, mtaA-2, mtbC, MMP_RS07885, MMP_RS07890, MMP_RS07895, MMP_RS07900, MMP_RS07905, MMP_RS07910, MMP_RS08815, MMP_RS08820
Mixed, incl. Uroporphyrinogen decarboxylase (URO-D), and B12 binding domain: MMP_RS00655, MMP_RS00665, MMP_RS00670, MMP_RS04310, MMP_RS04315, mtaA, mtbA, MMP_RS04330, MMP_RS04335, MMP_RS04345, mtaA-2, mtbC
glutaminyl-tRNA synthase (glutamine-hydrolyzing) activity, and tRNA synthetases class II (D, K and N): gatC, gatB, gatE, gatD, gatA, aspS
Uroporphyrinogen decarboxylase (URO-D), and B12 binding domain: MMP_RS04315, mtaA, mtbA, MMP_RS04330, MMP_RS04335, mtaA-2, mtbC
Mixed, incl. ATP/ADP-dependent (S)-NAD(P)H-hydrate dehydratase, and OB-fold nucleic acid binding domain: MMP_RS07885, MMP_RS07890, MMP_RS07895, MMP_RS07900, MMP_RS07905, MMP_RS07910
Mixed, incl. CoA enzyme activase, and FldB/FldC dehydratase alpha/beta subunit: MMP_RS01625, MMP_RS01630, MMP_RS01645, MMP_RS01650, MMP_RS01655, MMP_RS01665, MMP_RS01670, MMP_RS01675, MMP_RS01845, MMP_RS01855, MMP_RS01860, MMP_RS01865, MMP_RS01870, MMP_RS03200, MMP_RS04350
Mixed, incl. Rubredoxin, and TusA-like domain: MMP_RS01625, MMP_RS01630, MMP_RS01645, MMP_RS01650, MMP_RS01655
Mixed, incl. CoA enzyme activase, and FldB/FldC dehydratase alpha/beta subunit: MMP_RS01845, MMP_RS01855, MMP_RS01860, MMP_RS01865, MMP_RS01870, MMP_RS03200, MMP_RS04350
Mostly uncharacterized, incl. Acetyltransferase (GNAT) domain, and Putative zinc- or iron-chelating domain: MMP_RS06225, MMP_RS06465, MMP_RS06485, MMP_RS06490, MMP_RS06495, MMP_RS06500, MMP_RS06520, MMP_RS06525, MMP_RS06570, crcB, MMP_RS06585, MMP_RS06590
Mixed, incl. Putative zinc- or iron-chelating domain, and DNA helicase activity: MMP_RS06225, MMP_RS06485, MMP_RS06490, MMP_RS06495, MMP_RS06500
Mixed, incl. Cell projection, and Bacterial chemotaxis: dys, MMP_RS01415, MMP_RS01835, MMP_RS02200, MMP_RS02585, flaK, MMP_RS04110, MMP_RS04125, MMP_RS04785, cheW, cheB, cheA, cheD, MMP_RS04820, cheR, MMP_RS04830, MMP_RS04835, cheY, MMP_RS05685, MMP_RS08550, MMP_RS08555, MMP_RS08575, flaB1, flaB2, flaB3, flaC, flaD, flaE, flaF, flaG, flaH, flaI, flaJ, MMP_RS08825, MMP_RS08830, hmdII, MMP_RS08840, MMP_RS08845, MMP_RS08850, MMP_RS08855, MMP_RS08860
Cell projection, and Bacterial chemotaxis: MMP_RS02200, MMP_RS02585, flaK, MMP_RS04110, MMP_RS04785, cheW, cheB, cheA, cheD, MMP_RS04820, cheR, MMP_RS04830, MMP_RS04835, cheY, MMP_RS08575, flaB1, flaB2, flaB3, flaC, flaD, flaE, flaF, flaG, flaH, flaI, flaJ
Bacterial chemotaxis: MMP_RS02200, MMP_RS02585, MMP_RS04110, cheW, cheB, cheA, cheD, MMP_RS04820, cheR, MMP_RS04830, MMP_RS04835, cheY
Bacterial chemotaxis: MMP_RS02200, cheW, cheB, cheA, MMP_RS04820, cheR, cheY
Chaperone, and Threonine protease: MMP_RS00985, pfdB, psmA, psmB, pdfA, hsp60, psmR
Cilium: flaB1, flaB2, flaB3, flaC, flaD, flaE, flaF, flaG, flaH, flaI, flaJ
Cell motility: flaB2, flaB3, flaC, flaD, flaE
Mostly uncharacterized, incl. AAA domain, and Suppression of apoptosis: dys, MMP_RS01415, MMP_RS04125, MMP_RS05685, MMP_RS08550, MMP_RS08555, MMP_RS08825, MMP_RS08830, hmdII, MMP_RS08840, MMP_RS08845, MMP_RS08850, MMP_RS08855, MMP_RS08860
Mixed, incl. Suppression of apoptosis, and HMD, C-terminal domain superfamily: MMP_RS08825, MMP_RS08830, hmdII, MMP_RS08840, MMP_RS08845, MMP_RS08850
Mixed, incl. Tetracyclin repressor-like, C-terminal domain, and Transcription regulator TrmB, N-terminal: dys, MMP_RS01415, MMP_RS04125, MMP_RS05685, MMP_RS08550, MMP_RS08555
Mostly uncharacterized, incl. Phosphorelay signal transduction system, and Mannosylation: MMP_RS00125, nikR, MMP_RS00135, MMP_RS00195, MMP_RS00205, MMP_RS01010, MMP_RS02665, MMP_RS03110, MMP_RS03115, MMP_RS03120, minD, MMP_RS03610, MMP_RS06715, MMP_RS06720, MMP_RS06725, MMP_RS07675, MMP_RS07915
Mixed, incl. Mannosylation, and ATP binding protein MinD/FleN: MMP_RS03110, MMP_RS03115, MMP_RS03120, minD, MMP_RS07675
Mixed, incl. Phosphorelay signal transduction system, and Permease family: MMP_RS00195, MMP_RS00205, MMP_RS02665, MMP_RS03610, MMP_RS06715, MMP_RS06720, MMP_RS06725, MMP_RS07915
Mixed, incl. Class III signal peptide, and Type II secretion system (T2SS), protein F: MMP_RS00240, MMP_RS00245, MMP_RS00250, MMP_RS01265, MMP_RS01270, MMP_RS01275, MMP_RS01280, MMP_RS01285, MMP_RS01290, MMP_RS01295, MMP_RS01300, MMP_RS01305, MMP_RS01310, MMP_RS01315, MMP_RS08670, MMP_RS08675
Mixed, incl. Class III signal peptide, and Aspartic-type peptidase activity: MMP_RS01265, MMP_RS01270, MMP_RS01275, MMP_RS01280, MMP_RS01285, MMP_RS01290, MMP_RS01295, MMP_RS01300, MMP_RS01305, MMP_RS01310, MMP_RS01315
Mixed, incl. Class III signal peptide, and Aspartic-type peptidase activity: MMP_RS01265, MMP_RS01270, MMP_RS01275, MMP_RS01280, MMP_RS01285, MMP_RS01290
Transmembrane: MMP_RS01295, MMP_RS01300, MMP_RS01305, MMP_RS01310, MMP_RS01315
Pseudouridine synthesis, and RIO kinase: MMP_RS00050, MMP_RS00260, MMP_RS00850, MMP_RS00855, MMP_RS01995, MMP_RS03180, MMP_RS03185, MMP_RS06925, cbf5, nop10
Mixed, incl. FAD binding domain, and Polymerase, nucleotidyl transferase domain: MMP_RS06310, MMP_RS06320, MMP_RS06325, MMP_RS06330, MMP_RS06335
